Organism: Arabidopsis thaliana
Source: PlantRegMap
Method: promoter motif matches that lie in conserved elements or pass the FunTFBS conservation filter

Targets with a functional binding site (FunTFBS) (12):
AT4G36245, AT3G03000, AT2G19410, AT1G05650, AT1G43020, AT3G13672, AT3G15040, AT1G23530, AT1G72420, AT1G07940, AT3G01190, AT1G28280

Targets with a motif in a conserved element (65):
NAC6, SNRK2.2, AT1G48280, AT5G67220, AT1G77960, GLIP2, POL, AT2G07684, AT3G59320, petA, AT3G45940, AT3G14460, IRX14-L, AT3G23690, TPS1, AT5G57960, PRP4, FHA2, AT1G66790, AIF1, AT5G57970, AT1G52191, AT1G26800, AT4G14270, XTH7,
AT5G23280, AT2G48030, AT3G10880, AT1G15090, MYB90, PUT1, NAC3, AT1G72250, AT2G34620, AT1G61795, GT72B1, SEP3, AT1G78460, AT2G32520, AT1G63010, CLC-B, RALFL15, AT1G15400, LBD22, AT1G22480, AT5G14090, HVA22G, 5-FCL, AT1G01890, AT2G26780,
SPK1, TCP5, AT2G43150, AT4G19670, CLC-A, AT1G70470, AT1G72510, BAM3, SLK2, AT4G19829, U60.1F, AT1G53935, AT3G02910, AT2G19340, AT1G06840

Regulon: HB18 targets
Transcription factor gene: AT1G70920
Family: HD-ZIP
Product: homeobox-leucine zipper protein 18
